Folate biosynthesis - Sphingomonas sanxanigenens
KEGG pathway ssan00790
Organism: Sphingomonas sanxanigenens (Prokaryotes > Bacteria > Alphaproteobacteria > Sphingomonas)
Derived from the reference map by orthology, which does not show that the pathway is active here.
Class: Metabolism > Metabolism of cofactors and vitamins

[Tetrahydrofolate biosynthesis, GTP => THF (module M00126, complete in this genome)]
(1) GTP => Formamidopyrimidine nucleoside triphosphate. GTP + H2O <=> Formamidopyrimidine nucleoside triphosphate (R00428, EC 3.5.4.16). Catalysed by GTP cyclohydrolase IA: NX02_11645.
(2) Formamidopyrimidine nucleoside triphosphate => 2,5-Diaminopyrimidine nucleoside triphosphate. Formamidopyrimidine nucleoside triphosphate + H2O <=> 2,5-Diaminopyrimidine nucleoside triphosphate + Formate (R05046, EC 3.5.4.16). Catalysed by GTP cyclohydrolase IA: NX02_11645.
(3) 2,5-Diaminopyrimidine nucleoside triphosphate <=> 2,5-Diamino-6-(5'-triphosphoryl-3',4'-trihydroxy-2'-oxopentyl)-amino-4-oxopyrimidine (R05048, EC 3.5.4.16). Catalysed by GTP cyclohydrolase IA: NX02_11645.
(4) 2,5-Diamino-6-(5'-triphosphoryl-3',4'-trihydroxy-2'-oxopentyl)-amino-4-oxopyrimidine => 7,8-Dihydroneopterin 3'-triphosphate. 7,8-Dihydroneopterin 3'-triphosphate + H2O <=> 2,5-Diamino-6-(5'-triphosphoryl-3',4'-trihydroxy-2'-oxopentyl)-amino-4-oxopyrimidine (R04639, EC 3.5.4.16). Catalysed by GTP cyclohydrolase IA: NX02_11645.
(5) 7,8-Dihydroneopterin 3'-triphosphate => Dihydroneopterin phosphate. Reaction R04638. No gene is listed for this step.
(6) Dihydroneopterin phosphate => 7,8-Dihydroneopterin. Reaction R04621. No gene is listed for this step.
* Alternative to steps 5-6: 7,8-Dihydroneopterin 3'-triphosphate => 7,8-Dihydroneopterin. 7,8-Dihydroneopterin 3'-triphosphate + 3 H2O <=> 7,8-Dihydroneopterin + 3 Orthophosphate (R04620, EC 3.1.3.1). Catalysed by alkaline phosphatase: NX02_27290; alkaline phosphatase D: NX02_03990, NX02_07630, NX02_08275, NX02_09365, NX02_25530, NX02_26860.
(7) 7,8-Dihydroneopterin => 6-(Hydroxymethyl)-7,8-dihydropterin. 7,8-Dihydroneopterin <=> Glycolaldehyde + 6-(Hydroxymethyl)-7,8-dihydropterin (R03504, EC 4.1.2.25). Catalysed by 7,8-dihydroneopterin aldolase/epimerase/oxygenase: NX02_15655, NX02_28615.
(8) 6-(Hydroxymethyl)-7,8-dihydropterin => 6-Hydroxymethyl-7,8-dihydropterin diphosphate. ATP + 6-(Hydroxymethyl)-7,8-dihydropterin <=> AMP + 6-Hydroxymethyl-7,8-dihydropterin diphosphate (R03503, EC 2.7.6.3). Catalysed by 2-amino-4-hydroxy-6-hydroxymethyldihydropteridine diphosphokinase: NX02_00675.
(9) From the product of step 7: 6-(Hydroxymethyl)-7,8-dihydropterin => Dihydropteroate. 6-(Hydroxymethyl)-7,8-dihydropterin + 4-Aminobenzoate <=> Dihydropteroate + H2O (R03066, EC 2.5.1.15). Catalysed by dihydropteroate synthase: NX02_16280.
(10) From the product of step 8: 6-Hydroxymethyl-7,8-dihydropterin diphosphate => Dihydropteroate. 6-Hydroxymethyl-7,8-dihydropterin diphosphate + 4-Aminobenzoate <=> Diphosphate + Dihydropteroate (R03067, EC 2.5.1.15). Catalysed by dihydropteroate synthase: NX02_16280.
(11) Dihydropteroate => Dihydrofolate. ATP + Dihydropteroate + L-Glutamate <=> ADP + Orthophosphate + Dihydrofolate (R02237, EC 6.3.2.12, 6.3.2.17). Catalysed by dihydrofolate synthase / folylpolyglutamate synthase: NX02_11675.
(12) Dihydrofolate <=> Tetrahydrofolate. Tetrahydrofolate + NAD+ <=> Dihydrofolate + NADH + H+ (R00936, EC 1.5.1.3). Catalysed by dihydrofolate reductase: NX02_22430. Alternatively: Tetrahydrofolate + NADP+ <=> Dihydrofolate + NADPH + H+ (R00939, EC 1.5.1.3). Catalysed by dihydrofolate reductase: NX02_22430.

[PreQ1 biosynthesis, GTP => 7-Aminomethyl-7-deazaguanine (module M00988, complete in this genome)]
(1) GTP => Formamidopyrimidine nucleoside triphosphate. Reaction R00428 (NX02_11645), as in step 1 of module M00126.
(2) Formamidopyrimidine nucleoside triphosphate => 2,5-Diaminopyrimidine nucleoside triphosphate. Reaction R05046 (NX02_11645), as in step 2 of module M00126.
(3) 2,5-Diaminopyrimidine nucleoside triphosphate => 2,5-Diamino-6-(5'-triphosphoryl-3',4'-trihydroxy-2'-oxopentyl)-amino-4-oxopyrimidine. Reaction R05048 (NX02_11645), as in step 3 of module M00126.
(4) 2,5-Diamino-6-(5'-triphosphoryl-3',4'-trihydroxy-2'-oxopentyl)-amino-4-oxopyrimidine => 7,8-Dihydroneopterin 3'-triphosphate. Reaction R04639 (NX02_11645), as in step 4 of module M00126.
(5) 7,8-Dihydroneopterin 3'-triphosphate => 6-Carboxy-5,6,7,8-tetrahydropterin. 7,8-Dihydroneopterin 3'-triphosphate + H2O <=> 6-Carboxy-5,6,7,8-tetrahydropterin + Acetaldehyde + Triphosphate (R09959, EC 4.1.2.50). Catalysed by 6-pyruvoyltetrahydropterin/6-carboxytetrahydropterin synthase: NX02_23060.
(6) 6-Carboxy-5,6,7,8-tetrahydropterin => 7-Carboxy-7-carbaguanine. 6-Carboxy-5,6,7,8-tetrahydropterin <=> 7-Carboxy-7-carbaguanine + Ammonia (R10002, EC 4.3.99.3). Catalysed by 7-carboxy-7-deazaguanine synthase: NX02_16190.
(7) 7-Carboxy-7-carbaguanine => 7-Cyano-7-carbaguanine. 2 ATP + Ammonia + 7-Carboxy-7-carbaguanine <=> 2 AMP + 2 Diphosphate + 7-Cyano-7-carbaguanine (R09978, EC 6.3.4.20). Catalysed by 7-cyano-7-deazaguanine synthase: NX02_16195.
(8) 7-Cyano-7-carbaguanine => 7-Aminomethyl-7-carbaguanine. 7-Aminomethyl-7-carbaguanine + 2 NADP+ <=> 7-Cyano-7-carbaguanine + 2 NADPH + 2 H+ (R07605, EC 1.7.1.13). Catalysed by 7-cyano-7-deazaguanine reductase: NX02_14030.

[Molybdenum cofactor biosynthesis, GTP => molybdenum cofactor (module M00880, complete in this genome)]
(1) GTP => (8S)-3',8-Cyclo-7,8-dihydroguanosine 5'-triphosphate. GTP + S-Adenosyl-L-methionine + Reduced acceptor <=> (8S)-3',8-Cyclo-7,8-dihydroguanosine 5'-triphosphate + 5'-Deoxyadenosine + L-Methionine + Acceptor (R09394, EC 4.1.99.22). Catalysed by GTP 3',8-cyclase: NX02_10130.
(2) (8S)-3',8-Cyclo-7,8-dihydroguanosine 5'-triphosphate => Precursor Z. (8S)-3',8-Cyclo-7,8-dihydroguanosine 5'-triphosphate + H2O <=> Precursor Z + Diphosphate (R11372, EC 4.6.1.17). Catalysed by cyclic pyranopterin monophosphate synthase: NX02_27080.
(3) Precursor Z => Molybdopterin. Precursor Z + 2 Thiocarboxy-[sulfur-carrier protein] <=> Molybdopterin + 2 Sulfur-carrier protein (R09395, EC 2.8.1.12). Catalysed by molybdopterin synthase catalytic subunit: NX02_10465.
(4) Molybdopterin => Adenylated molybdopterin. ATP + Molybdopterin <=> Diphosphate + Adenylated molybdopterin (R09726, EC 2.7.7.75). Catalysed by molybdopterin adenylyltransferase: NX02_11135.
(5) Adenylated molybdopterin => Molybdoenzyme molybdenum cofactor. Adenylated molybdopterin + Molybdate <=> Molybdoenzyme molybdenum cofactor + AMP + H2O (R09735, EC 2.10.1.1). Catalysed by molybdopterin molybdotransferase: NX02_27075.

[Further reactions]
* GTP => 2,5-Diamino-6-(5-phospho-D-ribosylamino)pyrimidin-4(3H)-one. GTP + 4 H2O <=> Formate + 2,5-Diamino-6-(5-phospho-D-ribosylamino)pyrimidin-4(3H)-one + 2 Orthophosphate (R00425, EC 3.5.4.25). Catalysed by GTP cyclohydrolase II: NX02_25975; 3,4-dihydroxy 2-butanone 4-phosphate synthase / GTP cyclohydrolase II: NX02_27980.
* 7,8-Dihydroneopterin 3'-triphosphate => 6-Pyruvoyltetrahydropterin. 7,8-Dihydroneopterin 3'-triphosphate <=> 6-Pyruvoyltetrahydropterin + Triphosphate (R04286, EC 4.2.3.12). Catalysed by 6-pyruvoyltetrahydropterin/6-carboxytetrahydropterin synthase: NX02_23060.
* 7,8-Dihydroneopterin => 7,8-Dihydroxanthopterin. 7,8-Dihydroneopterin + Oxygen <=> 7,8-Dihydroxanthopterin + Formate + Glycolaldehyde (R11037, EC 1.13.11.81). Catalysed by 7,8-dihydroneopterin aldolase/epimerase/oxygenase: NX02_15655, NX02_28615.
* 7,8-Dihydroneopterin <=> 7,8-Dihydromonapterin (R11073, EC 5.1.99.8). Catalysed by 7,8-dihydroneopterin aldolase/epimerase/oxygenase: NX02_15655, NX02_28615.
* Dihydrofolate <=> Folate. Dihydrofolate + NAD+ <=> Folate + NADH + H+ (R02235, EC 1.5.1.3). Catalysed by dihydrofolate reductase: NX02_22430.
* Folate => Tetrahydrofolate. Tetrahydrofolate + 2 NAD+ <=> Folate + 2 NADH + 2 H+ (R00937, EC 1.5.1.3). Catalysed by dihydrofolate reductase: NX02_22430.
* Tetrahydrofolate <=> THF-L-glutamate. ATP + Tetrahydrofolate + L-Glutamate <=> ADP + Orthophosphate + THF-L-glutamate (R00942, EC 6.3.2.17). Catalysed by dihydrofolate synthase / folylpolyglutamate synthase: NX02_11675.
* Folate => Tetrahydrofolate. Tetrahydrofolate + 2 NADP+ <=> Folate + 2 NADPH + 2 H+ (R00940, EC 1.5.1.3). Catalysed by dihydrofolate reductase: NX02_22430.
* Dihydrofolate <=> Folate. Dihydrofolate + NADP+ <=> Folate + NADPH + H+ (R02236, EC 1.5.1.3). Catalysed by dihydrofolate reductase: NX02_22430.
* Tetrahydrobiopterin => 4a-Hydroxytetrahydrobiopterin. L-Phenylalanine + Tetrahydrobiopterin + Oxygen <=> L-Tyrosine + 4a-Hydroxytetrahydrobiopterin (R07211, EC 1.14.16.1). Catalysed by phenylalanine-4-hydroxylase: NX02_24435.
* 4a-Hydroxytetrahydrobiopterin => Dihydrobiopterin. 4a-Hydroxytetrahydrobiopterin <=> Dihydrobiopterin + H2O (R04734, EC 4.2.1.96). Catalysed by 4a-hydroxytetrahydrobiopterin dehydratase: NX02_23105.
* 7,8-Dihydrobiopterin => Tetrahydrobiopterin. Tetrahydrobiopterin + NADP+ <=> 7,8-Dihydrobiopterin + NADPH + H+ (R11765, EC 1.5.1.3). Catalysed by dihydrofolate reductase: NX02_22430.
* Molybdoenzyme molybdenum cofactor => Guanylyl molybdenum cofactor. Molybdoenzyme molybdenum cofactor + GTP <=> Guanylyl molybdenum cofactor + Diphosphate (R11581, EC 2.7.7.77). Catalysed by molybdenum cofactor guanylyltransferase: NX02_01680.
* Molybdoenzyme molybdenum cofactor => Cytidylyl molybdenum cofactor. Molybdoenzyme molybdenum cofactor + CTP <=> Cytidylyl molybdenum cofactor + Diphosphate (R11582, EC 2.7.7.76). Catalysed by molybdenum cofactor cytidylyltransferase: NX02_00385.
* Chorismate => 4-Amino-4-deoxychorismate. Chorismate + L-Glutamine <=> 4-Amino-4-deoxychorismate + L-Glutamate (R01716, EC 2.6.1.85). Catalysed by para-aminobenzoate synthetase / 4-amino-4-deoxychorismate lyase: NX02_28500.
* 4-Amino-4-deoxychorismate => 4-Aminobenzoate. 4-Amino-4-deoxychorismate <=> 4-Aminobenzoate + Pyruvate (R05553, EC 4.1.3.38). Catalysed by para-aminobenzoate synthetase / 4-amino-4-deoxychorismate lyase: NX02_28500.
* THF-polyglutamate <=> THF-polyglutamate. ATP + THF-polyglutamate(n) + L-Glutamate <=> ADP + Orthophosphate + THF-polyglutamate(n+1) (R04241, EC 6.3.2.17). Catalysed by dihydrofolate synthase / folylpolyglutamate synthase: NX02_11675.

[Other genes on the map]
* [EC:3.1.3.1]

[Compounds on the reference map, across all species]
GTP; Tetrahydrofolate; 5-Phospho-alpha-D-ribose 1-diphosphate; 4-Hydroxybenzoate; Chorismate; Glycolaldehyde; Dihydrobiopterin; Tetrahydrobiopterin; Dihydrofolate; Folate; 4-Aminobenzoate; Sepiapterin; Dihydropteroate; 5,6,7,8-Tetrahydromethanopterin; 6-(Hydroxymethyl)-7,8-dihydropterin; 2,5-Diamino-6-(5-phospho-D-ribosylamino)pyrimidin-4(3H)-one; Pyrimidodiazepine; 7,8-Dihydrobiopterin; THF-polyglutamate; 6-Pyruvoyltetrahydropterin; 6-Lactoyl-5,6,7,8-tetrahydropterin; 6-Hydroxymethyl-7,8-dihydropterin diphosphate; 7,8-Dihydroneopterin; 7,8-Dihydroneopterin 3'-triphosphate; Formamidopyrimidine nucleoside triphosphate; 2,5-Diaminopyrimidine nucleoside triphosphate; Molybdopterin; Dihydroneopterin phosphate; Neopterin; 7,8-Dihydromethanopterin; 2,5-Diamino-6-(5'-triphosphoryl-3',4'-trihydroxy-2'-oxopentyl)-amino-4-oxopyrimidine; Biopterin; THF-L-glutamate; 4-Amino-4-deoxychorismate; 4a-Hydroxytetrahydrobiopterin; 7-Cyano-7-carbaguanine; 7-Aminomethyl-7-carbaguanine; Molybdoenzyme molybdenum cofactor; Precursor Z; Tetrahydrosarcinapterin; Adenylated molybdopterin; Guanylyl molybdenum cofactor; 6-Carboxy-5,6,7,8-tetrahydropterin; 7-Carboxy-7-carbaguanine; L-threo-Tetrahydrobiopterin; 4-(beta-D-Ribofuranosyl)aniline 5'-phosphate; N-[(7,8-Dihydropterin-6-yl)methyl]-4-(beta-D-ribofuranosyl)aniline 5'-phosphate; 7,8-Dihydroneopterin 2'-phosphate; 7,8-Dihydroneopterin 2',3'-cyclic phosphate; 5,6,7,8-Tetrahydromonapterin; 7,8-Dihydromonapterin; 7,8-Dihydroxanthopterin; 7,8-Dihydromonapterin 3'-triphosphate; 4-(beta-D-Ribofuranosyl)phenol 5'-phosphate; (8S)-3',8-Cyclo-7,8-dihydroguanosine 5'-triphosphate; Cytidylyl molybdenum cofactor; Thio-molybdenum cofactor; 6-(1'-Hydroxy-2'-oxopropyl)-tetrahydropterin

[Modules complete in this genome]
* Tetrahydrofolate biosynthesis, GTP => THF (M00126)
* Molybdenum cofactor biosynthesis, GTP => molybdenum cofactor (M00880)
* PreQ1 biosynthesis, GTP => 7-Aminomethyl-7-deazaguanine (M00988)

[Related pathways]
* Purine metabolism; Benzoate degradation; Phenylalanine, tyrosine and tryptophan biosynthesis; One carbon pool by folate; Methane metabolism
